One subsystem of Lactobacillus hammesii DSM 16381 (Tjmoutinho/Lactobacillus), a genome-scale metabolic model of Levilactobacillus hammesii DSM 16381: 9 reactions and 7 genes.
The model file names no subsystems; reactions are grouped by the subsystem or pathway that their identifiers have in BiGG, VMH, KEGG or MetaCyc, so a group may be only a fragment of its pathway.

reaction | equation | compartment | EC | gene rule | PMID
UDPglucose 4-epimerase | UDP-glucose ⇌ UDP-galactose | cytosol | 5.1.3.2 | 1423753_._3_._peg_._1400 | -
UDP-D-galactopyranose furanomutase | UDP-galactose ⇌ UDP-D-galacto-1,4-furanose | cytosol | 5.4.99.9 | 1423753_._3_._peg_._796 | -
UTP:alpha-D-galactose-1-phosphate uridylyltransferase | UTP + D-Galactose 1-phosphate ⇌ PPi + UDP-galactose | cytosol | 2.7.7.10 | 1423753_._3_._peg_._1401 | -
D-Galactose 6-phosphate ketol-isomerase | 6-Phospho-D-galactose ⇌ D-Tagatose 6-phosphate | cytosol | 5.3.1.26 | 1423753_._3_._peg_._701 | -
UTP:D-Tagatose 6-phosphate 1-phosphotransferase | UTP + D-Tagatose 6-phosphate ⇌ UDP + H+ + D-Tagatose 1,6-biphosphate | cytosol | 2.7.1.11 | 1423753_._3_._peg_._1985 or 1423753_._3_._peg_._730 | -
CTP:D-Tagatose 6-phosphate 1-phosphotransferase | CTP + D-Tagatose 6-phosphate ⇌ H+ + CDP + D-Tagatose 1,6-biphosphate | cytosol | 2.7.1.11 | 1423753_._3_._peg_._1985 or 1423753_._3_._peg_._730 | -
ATP:D-tagatose-6-phosphate 1-phosphotransferase | ATP + D-Tagatose 6-phosphate ⇌ ADP + H+ + D-Tagatose 1,6-biphosphate | cytosol | 2.7.1.11, 2.7.1.144, 2.7.1.56 | (1423753_._3_._peg_._1985 or 1423753_._3_._peg_._730) or 1423753_._3_._peg_._1398 | -
ITP:D-Tagatose 6-phosphate 1-phosphotransferase | ITP + D-Tagatose 6-phosphate ⇌ H+ + IDP + D-Tagatose 1,6-biphosphate | cytosol | 2.7.1.11 | 1423753_._3_._peg_._1985 or 1423753_._3_._peg_._730 | -
ATP:D-galactose 1-phosphotransferase | ATP + Galactose ⇌ ADP + H+ + D-Galactose 1-phosphate | cytosol | 2.7.1.6 | 1423753_._3_._peg_._1398 | -

Genes: 1423753_._3_._peg_._1985, 1423753_._3_._peg_._730, 1423753_._3_._peg_._1398, 1423753_._3_._peg_._1400, 1423753_._3_._peg_._796, 1423753_._3_._peg_._701, 1423753_._3_._peg_._1401

Subsystem: Galactose metabolism